Trehalose biosynthesis in Microbacterium oleivorans

Class: Glycan biosynthesis. Proteins placed by automatic annotation (unreviewed entries).

Member: trehalose-phosphatase (EC 3.1.3.12). Genes: BW34_00555 (A0A031G1Z8)
  alpha,alpha-trehalose 6-phosphate + H2O = alpha,alpha-trehalose + phosphate [RHEA:23420]
Other members. Genes: BW34_01310 (A0A031FXH4)
